# Solute transport > carrier-mediated transport > plastidial nitrite transporter (NITR2)

Organism: Cardamine hirsuta
Source: MapMan bin assignment (PLAZA 5.0)

Genes assigned to this bin (2):
- CARHR276510
- CARHR156700

Identifier: 24.2.23
Parent bin: Solute transport > carrier-mediated transport
